UMP biosynthesis via salvage pathway in Anaerotignum faecicola

Class: Pyrimidine metabolism. Proteins placed by automatic annotation (unreviewed entries).

Sub-pathway: UMP from uracil
Step 1 of 1: uracil phosphoribosyltransferase (EC 2.4.2.9). Genes: upp (KGMB03357_19790, A0A401LFK5)
  UMP + diphosphate = 5-phospho-alpha-D-ribose 1-diphosphate + uracil [RHEA:13017]
